MapMan bin: Solute transport > channels > MIP family > Nodulin-26-like intrinsic protein (NIP)
Species: Physcomitrium patens
Database: MapMan bin assignment (MapMan store resource 542)
Identifier: 24.3.1.1
Parent bin: Solute transport > channels > MIP family

Genes assigned to this bin (6):
pp3c20_15350v3.1, pp3c4_14920v3.1, pp3c12_10150v3.1, pp3c2_34410v3.1, pp3c15_12660v3.1, pp3c13_23650v3.1
